# Porphyrin metabolism - Turicibacter bilis
KEGG pathway tbb00860
Organism: Turicibacter bilis (Prokaryotes > Bacteria > other Bacillota > Turicibacter)
The steps and any description are KEGG's general ones. This genome's genes are matched to them by orthology.
Class: Metabolism > Metabolism of cofactors and vitamins

Porphyrins are a group of chemical compounds with the backbone ring structure consisting of four linked pyrrole units. Metal complexes of porphyrins, as well as those of corrinoids with the one-carbon shorter ring structure, play important biological roles. They include iron-containing heme, magnesium-containing chlorophyll, nickel-containing coenzyme F430 and cobalt-containing cobamide (such as vitamin B12 coenzyme) as shown in this map.

Siroheme biosynthesis, glutamyl-tRNA => siroheme (module M00846, partly present)
Step 1: L-Glutamyl-tRNA(Glu) => (S)-4-Amino-5-oxopentanoate. L-Glutamyl-tRNA(Glu) + NADPH + H+ <=> (S)-4-Amino-5-oxopentanoate + tRNA(Glu) + NADP+ (R04109, EC 1.2.1.70). Catalysed by glutamyl-tRNA reductase: J0J69_13395.
Step 2: (S)-4-Amino-5-oxopentanoate => 5-Aminolevulinate. 5-Aminolevulinate <=> (S)-4-Amino-5-oxopentanoate (R02272, EC 5.4.3.8). Catalysed by glutamate-1-semialdehyde 2,1-aminomutase: hemL (J0J69_13400).
Step 3: 5-Aminolevulinate => Porphobilinogen. 2 5-Aminolevulinate <=> Porphobilinogen + 2 H2O (R00036, EC 4.2.1.24). Catalysed by porphobilinogen synthase: hemB (J0J69_13420).
Step 4: Porphobilinogen => Hydroxymethylbilane. 4 Porphobilinogen + H2O <=> Hydroxymethylbilane + 4 Ammonia (R00084, EC 2.5.1.61). Catalysed by hydroxymethylbilane synthase: hemC (J0J69_13410).
Step 5: Hydroxymethylbilane => Uroporphyrinogen III. Hydroxymethylbilane <=> Uroporphyrinogen III + H2O (R03165, EC 4.2.1.75). Catalysed by uroporphyrinogen III methyltransferase / synthase: cobA (J0J69_13415).
Step 6: Uroporphyrinogen III => Precorrin 2. 2 S-Adenosyl-L-methionine + Uroporphyrinogen III <=> 2 S-Adenosyl-L-homocysteine + Precorrin 2 (R03194, EC 2.1.1.107). Catalysed by uroporphyrinogen III methyltransferase / synthase: cobA.
Step 7: Precorrin 2 => Sirohydrochlorin. Precorrin 2 + NAD+ <=> Sirohydrochlorin + NADH + H+ (R03947, EC 1.3.1.76). Catalysed by precorrin-2 dehydrogenase: J0J69_13425.
Step 8: Sirohydrochlorin => Siroheme. Reaction R02864. No gene is listed for this step.

Further reactions
- Sirohydrochlorin => Cobalt-sirohydrochlorin. Sirohydrochlorin + Cobalt ion <=> Cobalt-sirohydrochlorin + 2 H+ (R05807, EC 4.99.1.3). Catalysed by sirohydrochlorin cobaltochelatase: J0J69_13405.
- Heme => Biliverdin-IX-delta + Fe2+. Heme + 3 Reduced acceptor + 3 Oxygen <=> Biliverdin-IX-delta + CO + Fe2+ + 3 Acceptor + 3 H2O (R11816, EC 1.14.99.58). Catalysed by heme oxygenase (biliverdin-IX-beta and delta-forming): J0J69_11120.
- Heme => Biliverdin-IX-beta + Fe2+. Heme + 3 Reduced acceptor + 3 Oxygen <=> Biliverdin-IX-beta + CO + Fe2+ + 3 Acceptor + 3 H2O (R11817, EC 1.14.99.58). Catalysed by heme oxygenase (biliverdin-IX-beta and delta-forming): J0J69_11120.

Compounds on the reference map, across all species
L-Glutamate; Heme; Glycine; L-Threonine; Cobamide coenzyme; 5-Aminolevulinate; Bilirubin; Biliverdin; Cytochrome c; Cob(II)alamin; Siroheme; Cob(I)alamin; Porphobilinogen; Aquacob(III)alamin; Hydroxymethylbilane; Uroporphyrinogen III; Protoporphyrinogen IX; Hemoglobin; Chlorophyllide; Protoporphyrin; Precorrin 2; Uroporphyrin III; 4,5-Dioxopentanoate; Cyanocobalamin; Protochlorophyllide; L-Glutamyl-tRNA(Glu); Transferrin[Fe(II)]2; Dimethylbenzimidazole; Transferrin[Fe(III)]2; (R)-1-Aminopropan-2-ol; Coproporphyrinogen III; Aminoimidazole ribotide; Magnesium protoporphyrin; (S)-4-Amino-5-oxopentanoate; D-1-Aminopropan-2-ol O-phosphate; Magnesium protoporphyrin monomethyl ester; N1-(5-Phospho-alpha-D-ribosyl)-5,6-dimethylbenzimidazole; Chlorophyll a; Chlorophyll b; Uroporphyrinogen I; Uroporphyrin I; Coproporphyrinogen I; Coproporphyrin I; Coproporphyrin III; Precorrin 3A; Cobyrinate; Cobinamide; alpha-Ribazole; Coenzyme F430; Sirohydrochlorin; Apoferritin; Apotransferrin; Oxyhemoglobin; Myoglobin; Cytochrome a; Catalase; Peroxidase; (3Z)-Phycocyanobilin; Bilirubin beta-diglucuronide; L-Urobilinogen; I-Urobilinogen; D-Urobilinogen; L-Urobilin; Urobilin; D-Urobilin; Pheophytin a; Bacteriopheophytin; (3Z)-Phycoerythrobilin; (3Z)-Phytochromobilin; Precorrin 6Y; Precorrin 6X; Hydrogenobyrinate; Precorrin 3B; Precorrin 4; Precorrin 8X; Precorrin 5; Hydrogenobyrinate a,c diamide; Cob(II)yrinate a,c diamide; Cob(I)yrinate a,c diamide; Adenosyl cobyrinate a,c diamide; Adenosyl cobyrinate hexaamide; Adenosyl cobinamide; Adenosyl cobinamide phosphate; Adenosine-GDP-cobinamide; Bacteriochlorophyll a; Bacteriochlorophyll b; Cobalt-sirohydrochlorin; Cobalt-precorrin 4; Cobalt-precorrin 6; Cobalt-dihydro-precorrin 6; Cobalt-precorrin 8; 15,16-Dihydrobiliverdin; 13(1)-Hydroxy-magnesium-protoporphyrin IX 13-monomethyl ester; 13(1)-Oxo-magnesium-protoporphyrin IX 13-monomethyl ester; Divinylprotochlorophyllide; Divinyl chlorophyllide a; Divinylchlorophyll a; Zn-Bacteriochlorophyll a; L-Threonine O-3-phosphate; Fe2+; Fe3+; Heme A; Heme O; Cobalt-precorrin 5A; Cobalt-precorrin 5B; Cobalt-precorrin 7; 7(1)-Hydroxychlorophyllide a; Chlorophyllide b; Cobalt-factor III; Pheophorbide a; Red chlorophyll catabolite; Pyropheophorbide a; Primary fluorescent chlorophyll catabolite; 7(1)-Hydroxychlorophyll a; 3-Vinylbacteriochlorophyllide a; 3-Hydroxyethylbacteriochlorophyllide a; 3-Hydroxyethylchlorophyllide a; Bacteriochlorophyllide a; Bacteriochlorophyllide b; 8-Ethyl-12-methyl-3-vinylbacteriochlorophyllide d; Bacteriochlorophyllide d; Bacteriochlorophyllide c; Bacteriochlorophyll d; Bacteriochlorophyll c; Ferritin; 5-Oxo-delta-bilirubin; Geranylgeranyl bacteriochlorophyllide a; Fe-coproporphyrin III; 8,12-Diethyl-3-vinylbacteriochlorophyllide d; 12-Ethyl-8-propyl-3-vinylbacteriochlorophyllide d; 12-Ethyl-8-isobutyl-3-vinylbacteriochlorophyllide d; 8-Ethyl-12-methylbacteriochlorophyllide d; 8,12-Diethylbacteriochlorophyllide d; 12-Ethyl-8-propylbacteriochlorophyllide d; 12-Ethyl-8-isobutylbacteriochlorophyllide d; Geranylgeranyl bacteriochlorophyllide b; Nickel-sirohydrochlorin; Nickel-sirohydrochlorin a,c-diamide; 15,17(3)-Seco-F430-17(3)-acid; Bacteriochlorophyllide e; Biliverdin-IX-delta; Biliverdin-IX-beta; 5-Hydroxybenzimidazole; 12,18-Didecarboxysiroheme; Dihydro-heme d1; Heme d1; 5-Methoxybenzimidazole; 5-Methoxy-6-methylbenzimidazole

Related pathways
- Purine metabolism; Alanine, aspartate and glutamate metabolism; Glycine, serine and threonine metabolism; Riboflavin metabolism
